Glycolysis / Gluconeogenesis - Pasteurellaceae bacterium NI1060
KEGG pathway pban00010
Organism: Pasteurellaceae bacterium NI1060 (Prokaryotes > Bacteria > other Gammaproteobacteria > unclassified Pasteurellaceae)
The steps and any description are KEGG's general ones. This genome's genes are matched to them by orthology.
Only part of this genome's gene assignments is listed here.
Class: Metabolism > Carbohydrate metabolism

Gluconeogenesis, oxaloacetate => fructose-6P (module M00003, complete in this genome)
1. Oxaloacetate => Phosphoenolpyruvate. ATP + Oxaloacetate <=> ADP + Phosphoenolpyruvate + CO2 (R00341, EC 4.1.1.49). Catalysed by phosphoenolpyruvate carboxykinase (ATP): AC062_0768.
2. Phosphoenolpyruvate <=> 2-Phospho-D-glycerate. 2-Phospho-D-glycerate <=> Phosphoenolpyruvate + H2O (R00658, EC 4.2.1.11). Catalysed by enolase 1/2/3: AC062_1301.
3. 2-Phospho-D-glycerate <=> 3-Phospho-D-glycerate (R01518, EC 5.4.2.11). Catalysed by 2,3-bisphosphoglycerate-dependent phosphoglycerate mutase: AC062_0757.
4. 3-Phospho-D-glycerate <=> 3-Phospho-D-glyceroyl phosphate. ATP + 3-Phospho-D-glycerate <=> ADP + 3-Phospho-D-glyceroyl phosphate (R01512, EC 2.7.2.3). Catalysed by phosphoglycerate kinase: AC062_1310.
5. 3-Phospho-D-glyceroyl phosphate <=> D-Glyceraldehyde 3-phosphate. D-Glyceraldehyde 3-phosphate + Orthophosphate + NAD+ <=> 3-Phospho-D-glyceroyl phosphate + NADH + H+ (R01061, EC 1.2.1.12). Catalysed by glyceraldehyde 3-phosphate dehydrogenase (phosphorylating): AC062_0508.
6. D-Glyceraldehyde 3-phosphate <=> Glycerone phosphate (R01015, EC 5.3.1.1). Catalysed by triosephosphate isomerase (TIM): AC062_1201.
7. Glycerone phosphate + D-Glyceraldehyde 3-phosphate <=> D-Fructose 1,6-bisphosphate. D-Fructose 1,6-bisphosphate <=> Glycerone phosphate + D-Glyceraldehyde 3-phosphate (R01068, EC 4.1.2.13). Catalysed by fructose-bisphosphate aldolase, class II: AC062_1311.
8. D-Fructose 1,6-bisphosphate => D-Fructose 6-phosphate. D-Fructose 1,6-bisphosphate + H2O <=> D-Fructose 6-phosphate + Orthophosphate (R00762, EC 3.1.3.11). Catalysed by fructose-1,6-bisphosphatase II: AC062_1028; fructose-1,6-bisphosphatase I: AC062_0116.

Pyruvate oxidation, pyruvate => acetyl-CoA (module M00307, complete in this genome)
1. Pyruvate + Thiamin diphosphate => 2-(alpha-Hydroxyethyl)thiamine diphosphate. Pyruvate + Thiamin diphosphate <=> 2-(alpha-Hydroxyethyl)thiamine diphosphate + CO2 (R00014, EC 1.2.4.1). Catalysed by pyruvate dehydrogenase E1 component: AC062_0201.
2. 2-(alpha-Hydroxyethyl)thiamine diphosphate + Enzyme N6-(lipoyl)lysine <=> [Dihydrolipoyllysine-residue acetyltransferase] S-acetyldihydrolipoyllysine + Thiamin diphosphate (R03270, EC 1.2.4.1). Catalysed by pyruvate dehydrogenase E1 component: AC062_0201.
3. [Dihydrolipoyllysine-residue acetyltransferase] S-acetyldihydrolipoyllysine <=> Acetyl-CoA + Enzyme N6-(dihydrolipoyl)lysine. Acetyl-CoA + Enzyme N6-(dihydrolipoyl)lysine <=> CoA + [Dihydrolipoyllysine-residue acetyltransferase] S-acetyldihydrolipoyllysine (R02569, EC 2.3.1.12). Catalysed by pyruvate dehydrogenase E2 component (dihydrolipoyllysine-residue acetyltransferase): AC062_0200.
  Alternative to steps 1-3: Pyruvate => Acetyl-CoA. Pyruvate + CoA + NAD+ <=> Acetyl-CoA + CO2 + NADH + H+ (R00209, EC 1.2.1.104). Catalysed by pyruvate dehydrogenase E1 component: AC062_0201; dihydrolipoyl dehydrogenase: AC062_0198; pyruvate dehydrogenase E2 component (dihydrolipoyllysine-residue acetyltransferase): AC062_0200.
4. Enzyme N6-(dihydrolipoyl)lysine <=> Enzyme N6-(lipoyl)lysine. Enzyme N6-(dihydrolipoyl)lysine + NAD+ <=> Enzyme N6-(lipoyl)lysine + NADH + H+ (R07618, EC 1.8.1.4). Catalysed by dihydrolipoyl dehydrogenase: AC062_0198.

Glycolysis (Embden-Meyerhof pathway), glucose => pyruvate (module M00001, partly present)
1. alpha-D-Glucose => alpha-D-Glucose 6-phosphate. Reaction R01786 or R02189 or R09085.
2. alpha-D-Glucose 6-phosphate <=> D-Fructose 6-phosphate (R13199, EC 5.3.1.9). Catalysed by glucose-6-phosphate isomerase: AC062_0076.
3. D-Fructose 6-phosphate => D-Fructose 1,6-bisphosphate. ATP + D-Fructose 6-phosphate <=> ADP + D-Fructose 1,6-bisphosphate (R00756, EC 2.7.1.11). Catalysed by 6-phosphofructokinase 1: AC062_1661.
4. D-Fructose 1,6-bisphosphate <=> Glycerone phosphate + D-Glyceraldehyde 3-phosphate. Reaction R01068 (AC062_1311), as in step 7 of module M00003.
5. Glycerone phosphate <=> D-Glyceraldehyde 3-phosphate. Reaction R01015 (AC062_1201), as in step 6 of module M00003.
6. D-Glyceraldehyde 3-phosphate <=> 3-Phospho-D-glyceroyl phosphate. Reaction R01061 (AC062_0508), as in step 5 of module M00003.
7. 3-Phospho-D-glyceroyl phosphate <=> 3-Phospho-D-glycerate. Reaction R01512 (AC062_1310), as in step 4 of module M00003.
8. 3-Phospho-D-glycerate <=> 2-Phospho-D-glycerate. Reaction R01518 (AC062_0757), as in step 3 of module M00003.
9. 2-Phospho-D-glycerate <=> Phosphoenolpyruvate. Reaction R00658 (AC062_1301), as in step 2 of module M00003.
10. Phosphoenolpyruvate => Pyruvate. ATP + Pyruvate <=> ADP + Phosphoenolpyruvate (R00200, EC 2.7.1.40). Catalysed by pyruvate kinase: AC062_0079.

Further reactions
  alpha-D-Glucose <=> beta-D-Glucose (R01602, EC 5.1.3.3). Catalysed by aldose 1-epimerase: AC062_0353.
  alpha-D-Glucose 6-phosphate <=> beta-D-Glucose 6-phosphate (R02739, EC 5.3.1.9). Catalysed by glucose-6-phosphate isomerase: AC062_0076.
  alpha-D-Glucose 6-phosphate <=> beta-D-Fructose 6-phosphate (R02740, EC 5.3.1.9). Catalysed by glucose-6-phosphate isomerase: AC062_0076.
  Acetaldehyde <=> Acetate. Acetaldehyde + NAD+ + H2O <=> Acetate + NADH + H+ (R00710, EC 1.2.1.3). Catalysed by aldehyde dehydrogenase (NAD+): AC062_1681.
  D-Glucose 1-phosphate => alpha-D-Glucose. D-Glucose 1-phosphate + H2O <=> alpha-D-Glucose + Orthophosphate (R00947, EC 3.1.3.10). Catalysed by glucose-1-phosphatase: AC062_0826.
  D-Glucose => alpha-D-Glucose 6-phosphate. Protein N(pi)-phospho-L-histidine + D-Glucose <=> Protein histidine + alpha-D-Glucose 6-phosphate (R02738, EC 2.7.1.199). Catalysed by sugar PTS system EIIA component: AC062_0265; glucose PTS system EIICB or EIICBA component: AC062_1454.
  Salicin => Salicin 6-phosphate. Protein N(pi)-phospho-L-histidine + Salicin <=> Protein histidine + Salicin 6-phosphate (R04394, EC 2.7.1.-). Catalysed by sugar PTS system EIIA component: AC062_0265.
  Arbutin => Arbutin 6-phosphate. Protein N(pi)-phospho-L-histidine + Arbutin <=> Protein histidine + Arbutin 6-phosphate (R05132, EC 2.7.1.-). Catalysed by sugar PTS system EIIA component: AC062_0265.

Modules complete in this genome
  Glycolysis, core module involving three-carbon compounds (M00002)
  Gluconeogenesis, oxaloacetate => fructose-6P (M00003)
  Pyruvate oxidation, pyruvate => acetyl-CoA (M00307)
